Pathway: Nucleotide excision repair - Paracoccidioides brasiliensis
KEGG pathway pbn03420
Organism: Paracoccidioides brasiliensis (Eukaryotes > Fungi > Ascomycetes > Eurotiomycetes)
Projected from a reference pathway through KEGG orthologs, so not all of it need apply to this organism.
Class: Genetic Information Processing > Replication and repair

Genes:
- PADG_05868: E3 ubiquitin-protein ligase RBX1 [K03868; EC 2.3.2.32]
- PADG_03467: uncharacterized protein [K10610]
- PADG_03527: uncharacterized protein [K10838]
- PADG_03246: uncharacterized protein [K10838]
- PADG_02683: UV excision repair protein Rad23 [K10839]
- PADG_01345: uncharacterized protein [K10570]
- PADG_01391: uncharacterized protein [K10841]
- PADG_06747: DNA-directed RNA polymerase II subunit RPB1 [K03006; EC 2.7.7.6]
- PADG_04340: DNA-directed RNA polymerase II subunit RPB2 [K03010; EC 2.7.7.6]
- PADG_06985: DNA-directed RNA polymerase II core subunit RPB3 [K03011]
- PADG_00067: DNA-directed RNA polymerase II subunit RPB4 [K03012]
- PADG_00848: DNA-directed RNA polymerase core subunit RPB5 [K03013]
- PADG_04022: DNA-directed RNA polymerase core subunit RPO26 [K03014]
- PADG_02558: DNA-directed RNA polymerase II subunit RPB7 [K03015]
- PADG_05475: DNA-directed RNA polymerase core subunit RPB8 [K03016]
- PADG_05205: DNA-directed RNA polymerase II core subunit RPB9 [K03017]
- PADG_06520: DNA-directed RNA polymerase I, II, and III subunit RPABC5 [K03007]
- PADG_01790: DNA-directed RNA polymerase core subunit RPC10 [K03009]
- PADG_01151: DNA-directed RNA polymerase II core subunit RPB11 [K03008]
- PADG_04001: CMGC/CDK/CDK7 protein kinase [K02202; EC 2.7.11.22, 2.7.11.23]
- PADG_03131: CDK-activating kinase assembly factor MAT1 [K10842]
- PADG_02638: TFIIH complex kinase subunit CCL1 [K06634]
- PADG_07566: TFIIH/NER complex ATPase/helicase subunit SSL2 [K10843; EC 5.6.2.4]
- PADG_00859: DNA repair helicase rad15 [K10844; EC 5.6.2.3]
- PADG_06401: RNA polymerase II transcription factor B subunit 5 [K10845]
- PADG_01767: TFIIH/NER complex subunit TFB1 [K03141]
- PADG_06545: TFIIH/NER complex subunit SSL1 [K03142]
- PADG_05540: TFIIH/NER complex subunit TFB4 [K03143]
- PADG_01232: TFIIH/NER complex subunit TFB2 [K03144]
- PADG_01270: ssDNA endodeoxyribonuclease RAD2 [K10846]
- PADG_03820: DNA repair protein [K10847]
- PADG_07835: replication factor A subunit protein RFA1 [K07466]
- PADG_03459: uncharacterized protein [K10739]
- PADG_07978: ssDNA endodeoxyribonuclease RAD1 [K10848; EC 3.1.-.-]
- PADG_04557: DNA repair protein RAD10 [K10849]
- PADG_01056: DNA-directed DNA polymerase delta POL3 [K02327; EC 2.7.7.7]
- PADG_04120: DNA-directed DNA polymerase delta subunit POL31 [K02328]
- PADG_05001: uncharacterized protein [K03505]
- PADG_05098: DNA polymerase epsilon catalytic subunit A [K02324; EC 2.7.7.7]
- PADG_03843: DNA polymerase epsilon noncatalytic subunit [K02325; EC 2.7.7.7]
- PADG_01917: uncharacterized protein [K02326; EC 2.7.7.7]
- PADG_07061: replication factor C subunit 1 [K10754]
- PADG_04172: replication factor C subunit 2 [K10755]
- PADG_07059: replication factor C subunit 5 [K10756]
- PADG_02402: replication factor C subunit 3 [K10756]
- PADG_05364: DNA ligase (ATP) CDC9 [K10747; EC 6.5.1.1, 6.5.1.6, 6.5.1.7]
